Histidine metabolism - Piscinibacterium candidicorallinum
KEGG pathway pcaz00340
Organism: Piscinibacterium candidicorallinum (Prokaryotes > Bacteria > Betaproteobacteria > Piscinibacterium)
Projected from a reference pathway through KEGG orthologs, so not all of it need apply to this organism.
Only part of this genome's gene assignments is listed here.
Class: Metabolism > Amino acid metabolism

Histidine degradation, histidine => N-formiminoglutamate => glutamate (module M00045, complete in this genome)
1. L-Histidine => Urocanate. L-Histidine <=> Urocanate + Ammonia (R01168, EC 4.3.1.3). Catalysed by histidine ammonia-lyase: hutH (ACMDW7_09430).
2. Urocanate => 4-Imidazolone-5-propanoate. 4-Imidazolone-5-propanoate <=> Urocanate + H2O (R02914, EC 4.2.1.49). Catalysed by urocanate hydratase: hutU (ACMDW7_09420).
3. 4-Imidazolone-5-propanoate => N-Formimino-L-glutamate. 4-Imidazolone-5-propanoate + H2O <=> N-Formimino-L-glutamate (R02288, EC 3.5.2.7). Catalysed by imidazolonepropionase: hutI (ACMDW7_09415).
4. N-Formimino-L-glutamate => N-Formyl-L-glutamate. Reaction R02286.
5. N-Formyl-L-glutamate => L-Glutamate. Reaction R00525.
  Alternative to steps 4-5: N-Formimino-L-glutamate => L-Glutamate. N-Formimino-L-glutamate + H2O <=> L-Glutamate + Formamide (R02285, EC 3.5.3.8). Catalysed by formiminoglutamase: hutG (ACMDW7_09410).

Histidine biosynthesis, PRPP => histidine (module M00026, partly present)
1. 5-Phospho-alpha-D-ribose 1-diphosphate <=> 1-(5-Phospho-D-ribosyl)-ATP. 1-(5-Phospho-D-ribosyl)-ATP + Diphosphate <=> ATP + 5-Phospho-alpha-D-ribose 1-diphosphate (R01071, EC 2.4.2.17). Catalysed by ATP phosphoribosyltransferase: hisG (ACMDW7_14920).
2. 1-(5-Phospho-D-ribosyl)-ATP => Phosphoribosyl-AMP. Reaction R04035.
3. Phosphoribosyl-AMP => 5-(5-Phospho-D-ribosylaminoformimino)-1-(5-phosphoribosyl)-imidazole-4-carboxamide. Phosphoribosyl-AMP + H2O <=> 5-(5-Phospho-D-ribosylaminoformimino)-1-(5-phosphoribosyl)-imidazole-4-carboxamide (R04037, EC 3.5.4.19). Catalysed by phosphoribosyl-AMP cyclohydrolase: hisI (ACMDW7_14980).
4. 5-(5-Phospho-D-ribosylaminoformimino)-1-(5-phosphoribosyl)-imidazole-4-carboxamide <=> N-(5'-Phospho-D-1'-ribulosylformimino)-5-amino-1-(5''-phospho-D-ribosyl)-4-imidazolecarboxamide (R04640, EC 5.3.1.16). Catalysed by phosphoribosylformimino-5-aminoimidazole carboxamide ribotide isomerase: hisA (ACMDW7_14970).
5. N-(5'-Phospho-D-1'-ribulosylformimino)-5-amino-1-(5''-phospho-D-ribosyl)-4-imidazolecarboxamide => D-erythro-1-(Imidazol-4-yl)glycerol 3-phosphate. N-(5'-Phospho-D-1'-ribulosylformimino)-5-amino-1-(5''-phospho-D-ribosyl)-4-imidazolecarboxamide + L-Glutamine <=> D-erythro-1-(Imidazol-4-yl)glycerol 3-phosphate + 1-(5'-Phosphoribosyl)-5-amino-4-imidazolecarboxamide + L-Glutamate (R04558, EC 4.3.2.10). Catalysed by imidazole glycerol-phosphate synthase subunit HisF: hisF (ACMDW7_14975); imidazole glycerol-phosphate synthase subunit HisH: hisH (ACMDW7_14965).
6. D-erythro-1-(Imidazol-4-yl)glycerol 3-phosphate => 3-(Imidazol-4-yl)-2-oxopropyl phosphate. Reaction R03457.
7. 3-(Imidazol-4-yl)-2-oxopropyl phosphate <=> L-Histidinol phosphate. L-Histidinol phosphate + 2-Oxoglutarate <=> 3-(Imidazol-4-yl)-2-oxopropyl phosphate + L-Glutamate (R03243, EC 2.6.1.9). Catalysed by histidinol-phosphate aminotransferase: hisC (ACMDW7_10830), hisC (ACMDW7_14950).
8. L-Histidinol phosphate => L-Histidinol. Reaction R03013.
9. L-Histidinol => L-Histidinal. Reaction R03012.
10. L-Histidinal => L-Histidine. Reaction R01163.

Further reactions
  L-Glutamate + L-Cysteine => gamma-L-Glutamyl-L-cysteine. ATP + L-Glutamate + L-Cysteine <=> ADP + Orthophosphate + gamma-L-Glutamyl-L-cysteine (R00894, EC 6.3.2.2). Catalysed by glutamate---cysteine ligase: gshA (ACMDW7_00455).
  L-Histidine => Hercynine. L-Histidine + 3 S-Adenosyl-L-methionine + H+ <=> Hercynine + 3 S-Adenosyl-L-homocysteine (R01169, EC 2.1.1.44). Catalysed by L-histidine Nalpha-methyltransferase: egtD (ACMDW7_03760).

Modules complete in this genome
  Histidine degradation, histidine => N-formiminoglutamate => glutamate (M00045)
